Glycolysis in Saccharothrix texasensis

Class: Carbohydrate degradation. Proteins placed by automatic annotation (unreviewed entries).

Sub-pathway: D-glyceraldehyde 3-phosphate and glycerone phosphate from D-glucose
Step 2 of 4: glucose-6-phosphate isomerase (EC 5.3.1.9). Genes: pgi (EDD40_6937, A0A3N1HG90)
  alpha-D-glucose 6-phosphate = beta-D-fructose 6-phosphate [RHEA:11816]
Step 3 of 4: diphosphate--fructose-6-phosphate 1-phosphotransferase (EC 2.7.1.90). Genes: pfp (EDD40_2991, A0A3N1H553)
  beta-D-fructose 6-phosphate + diphosphate = beta-D-fructose 1,6-bisphosphate + phosphate + H(+) [RHEA:13613]
Step 4 of 4: fructose-bisphosphate aldolase (EC 4.1.2.13). Genes: EDD40_4909 (A0A3N1HAG2)
  beta-D-fructose 1,6-bisphosphate = D-glyceraldehyde 3-phosphate + dihydroxyacetone phosphate [RHEA:14729]

Sub-pathway: D-glyceraldehyde 3-phosphate from glycerone phosphate
Step 1 of 1: triose-phosphate isomerase (EC 5.3.1.1). Genes: tpiA (EDD40_6925, A0A3N1HG44)
  D-glyceraldehyde 3-phosphate = dihydroxyacetone phosphate [RHEA:18585]

Sub-pathway: pyruvate from D-glyceraldehyde 3-phosphate
Step 2 of 5: phosphoglycerate kinase (EC 2.7.2.3). Genes: pgk (EDD40_6924, A0A3N1HG68)
  (2R)-3-phosphoglycerate + ATP = (2R)-3-phospho-glyceroyl phosphate + ADP [RHEA:14801]
Step 3 of 5: phosphoglycerate mutase (2,3-diphosphoglycerate-dependent) (EC 5.4.2.11); phosphoglycerate mutase (2,3-diphosphoglycerate-independent) (EC 5.4.2.12). Genes: gpmA (EDD40_5100, A0A3N1HB17)
  (2R)-2-phosphoglycerate = (2R)-3-phosphoglycerate [RHEA:15901]
Step 4 of 5: phosphopyruvate hydratase (EC 4.2.1.11). Genes: eno (EDD40_1011, A0A3N1GZY1), eno (EDD40_3893, A0A3N1H7M2)
  (2R)-2-phosphoglycerate = phosphoenolpyruvate + H2O [RHEA:10164]
Step 5 of 5: pyruvate kinase (EC 2.7.1.40). Genes: EDD40_6388 (A0A3N1HEP0)
  pyruvate + ATP = phosphoenolpyruvate + ADP + H(+) [RHEA:18157]
